Organism: Oryza sativa Japonica Group
Source: MapMan bin assignment (MapMan store resource 541)

Capping (4):
LOC4330921, LOC4344818, LOC4350086, LOC4351709

RNase P complex (13):
- LOC4326867 (uncharacterized LOC4326867)
- LOC4327796 (uncharacterized LOC4327796)
- LOC4335406 (probable ribonuclease P/MRP protein subunit POP5)
- LOC4338260 (probable ribonuclease P/MRP protein subunit POP5)
- LOC4339079 (ribonuclease MRP protein subunit POP4)
- LOC4344032 (uncharacterized LOC4344032)
- LOC4347736 (uncharacterized LOC4347736)
- LOC4349529 (uncharacterized LOC4349529)
- LOC4349880 (uncharacterized LOC4349880)
- LOC4351115 (ribonucleases P/MRP protein subunit POP1)
- LOC4351650 (protein GAMETOPHYTE DEFECTIVE 1)
- LOC9269193 (uncharacterized LOC9269193)
- LOC9271052 (uncharacterized LOC9271052)

Protein-only ribonuclease (3):
- LOC4324012 (proteinaceous RNase P 2)
- LOC4328994 (proteinaceous RNase P 1, chloroplastic/mitochondrial)
- LOC9266673 (proteinaceous RNase P 1, chloroplastic/mitochondrial)

Cap hypermethylation (2):
LOC107276136, LOC4333042

MapMan bin: RNA processing > RNA modification > RNA 5'-end processing
Identifier: 16.2.1
Parent bin: RNA processing > RNA modification
Child terms with annotated genes: RNA processing > RNA modification > RNA 5'-end processing > RNA 5'-end capping (4); RNA processing > RNA modification > RNA 5'-end processing > RNA-dependent RNase P complex (13); RNA processing > RNA modification > RNA 5'-end processing > protein-only ribonuclease (RNase P) (3); RNA processing > RNA modification > RNA 5'-end processing > RNA cap hypermethylation (2)
